# RNA biosynthesis > RNA polymerase II-dependent transcription > upstream transcription pausing > regulatory protein (BDR)

Organism: Zostera marina
Source: MapMan bin assignment (PLAZA 5.0)

Genes assigned to this bin (2):
- Zosma04g05010
- Zosma04g08390

Identifier: 15.3.7.1
Parent bin: RNA biosynthesis > RNA polymerase II-dependent transcription > upstream transcription pausing
